A KEGG organism pathway
Organism: Serratia nematodiphila (Prokaryotes > Bacteria > Enterobacteria > Serratia)
Derived from the reference map by orthology, which does not show that the pathway is active here.

Genes:
  nth (NLX84_11415): endonuclease III [K10773; EC 3.2.2.-, 4.2.99.18]
  ung (NLX84_18975): uracil-DNA glycosylase [K03648; EC 3.2.2.27]
  mutY (NLX84_21045): A/G-specific adenine glycosylase [K03575; EC 3.2.2.31]
  mutM (NLX84_24525): bifunctional DNA-formamidopyrimidine glycosylase/DNA-(apurinic or apyrimidinic site) lyase [K10563; EC 3.2.2.23, 4.2.99.18]
  nei (NLX84_06090): endonuclease VIII [K05522; EC 3.2.2.-, 4.2.99.18]
  alkA (NLX84_18360): DNA-3-methyladenine glycosylase 2 [K13529; EC 3.2.2.21]
  NLX84_00125: DNA-3-methyladenine glycosylase I [K01246; EC 3.2.2.20]
  mug (NLX84_21820): G/U mismatch-specific DNA glycosylase [K03649; EC 3.2.2.28]
  xthA (NLX84_13755): exodeoxyribonuclease III [K01142; EC 3.1.11.2]
  nfo (NLX84_16595): deoxyribonuclease IV [K01151; EC 3.1.21.2]
  polA (NLX84_24700): DNA polymerase I [K02335; EC 2.7.7.7]
  recJ (NLX84_20255): single-stranded-DNA-specific exonuclease RecJ [K07462; EC 3.1.-.-]
  ligA (NLX84_17885): NAD-dependent DNA ligase LigA [K01972; EC 6.5.1.2]

This pathway is Base excision repair - Serratia nematodiphila.
KEGG pathway snem03410
Class: Genetic Information Processing > Replication and repair
